Menaquinone biosynthesis in Cycloclasticus zancles 78-ME

Class: Quinol/quinone metabolism. Proteins placed by automatic annotation (unreviewed entries).

Sub-pathway: menaquinol from 1,4-dihydroxy-2-naphthoate
Step 2 of 2: demethylmenaquinone methyltransferase (EC 2.1.1.163); 2-methoxy-6-polyprenyl-1,4-benzoquinol methylase (EC 2.1.1.201). Genes: ubiE (CYCME_0362, S5T546)
  a 2-demethylmenaquinol + S-adenosyl-L-methionine = a menaquinol + S-adenosyl-L-homocysteine + H(+) [RHEA:42640]
  a 2-methoxy-6-(all-trans-polyprenyl)benzene-1,4-diol + S-adenosyl-L-methionine = a 5-methoxy-2-methyl-3-(all-trans-polyprenyl)benzene-1,4-diol + S-adenosyl-L-homocysteine + H(+) [RHEA:28286]

Not placed at a step:
Other members. Genes: CYCME_0241 (S5TU63)
